# RNA degradation - Lacticaseibacillus casei 12A
KEGG pathway lcx03018
Organism: Lacticaseibacillus casei 12A (Prokaryotes > Bacteria > Bacilli > Lacticaseibacillus)
The steps and any description are KEGG's general ones. This genome's genes are matched to them by orthology.
Class: Genetic Information Processing > Folding, sorting and degradation

Genes:
- LCA12A_2257: enolase [K01689; EC 4.2.1.11]
- LCA12A_1940: enolase [K01689; EC 4.2.1.11]
- LCA12A_2263: 3'-to-5' exoribonuclease RNase R [K12573; EC 3.1.13.1]
- LCA12A_0232: cold-shock DEAD-box protein A [K05592; EC 5.6.2.7]
- LCA12A_2370: ATP-dependent DNA helicase [K03654; EC 5.6.2.4]
- LCA12A_1566: RecQ family ATP-dependent DNA helicase [K03654; EC 5.6.2.4]
- LCA12A_2212: HAD superfamily hydrolase [K18682; EC 3.1.-.-]
- LCA12A_2278: metallo-beta-lactamase [K12574; EC 3.1.-.-]
- LCA12A_1501: RNA-metabolising Zn-dependent hydrolase [K12574; EC 3.1.-.-]
- LCA12A_1527: RNA-metabolizing metallo-beta-lactamase [K12574; EC 3.1.-.-]
- LCA12A_1554: 6-phosphofructokinase [K00850; EC 2.7.1.11]
- LCA12A_0890: DnaK family chaperone protein [K04043]
- LCA12A_2009: heat shock protein 60 family chaperone [K04077; EC 5.6.1.7]
- LCA12A_0285: polyphosphate kinase [K00937; EC 2.7.4.1]
